# Chromatin organisation > post-translational histone modification > histone acetylation > HD1-type histone deacetylase family > class-I histone deacetylase activities > HDA9-PWR deacetylation complex > component PWR

Organism: Manihot esculenta
Source: MapMan bin assignment (MapMan store resource 540)

Genes assigned to this bin (2):
- LOC110624751 (uncharacterized LOC110624751)
- LOC110619181 (uncharacterized LOC110619181)

Identifier: 12.3.2.3.1.1.2
Parent bin: Chromatin organisation > post-translational histone modification > histone acetylation > HD1-type histone deacetylase family > class-I histone deacetylase activities > HDA9-PWR deacetylation complex
